Xylene degradation - Sphingobium sp. TKS
KEGG pathway spht00622
Organism: Sphingobium sp. TKS (Prokaryotes > Bacteria > Alphaproteobacteria > Sphingobium)
The steps and any description are KEGG's general ones. This genome's genes are matched to them by orthology.
Class: Metabolism > Xenobiotics biodegradation and metabolism

Benzoate degradation, benzoate => catechol / methylbenzoate => methylcatechol (module M00551, complete in this genome)
1) Benzoate => (1R,6S)-1,6-Dihydroxycyclohexa-2,4-diene-1-carboxylate. Benzoate + NADH + H+ + Oxygen <=> (1R,6S)-1,6-Dihydroxycyclohexa-2,4-diene-1-carboxylate + NAD+ (R05621, EC 1.14.12.10). Catalysed by benzoate/toluate 1,2-dioxygenase subunit alpha: K426_21234; benzoate/toluate 1,2-dioxygenase subunit beta: K426_21229; benzoate/toluate 1,2-dioxygenase reductase component: K426_04820, K426_12635.
2) (1R,6S)-1,6-Dihydroxycyclohexa-2,4-diene-1-carboxylate => Catechol. (1R,6S)-1,6-Dihydroxycyclohexa-2,4-diene-1-carboxylate + NAD+ <=> Catechol + NADH + CO2 + H+ (R00813, EC 1.3.1.25). Catalysed by dihydroxycyclohexadiene carboxylate dehydrogenase: benD (K426_21224).
3) New starting compound: Toluate => cis-1,2-Dihydroxy-4-methylcyclohexa-3,5-diene-1-carboxylate. Toluate + Oxygen + NADH + H+ <=> cis-1,2-Dihydroxy-4-methylcyclohexa-3,5-diene-1-carboxylate + NAD+ (R05290, EC 1.14.12.-). Catalysed by benzoate/toluate 1,2-dioxygenase subunit alpha: K426_21234; benzoate/toluate 1,2-dioxygenase subunit beta: K426_21229; benzoate/toluate 1,2-dioxygenase reductase component: K426_04820, K426_12635.
4) cis-1,2-Dihydroxy-4-methylcyclohexa-3,5-diene-1-carboxylate => 4-Methylcatechol. cis-1,2-Dihydroxy-4-methylcyclohexa-3,5-diene-1-carboxylate + NAD+ <=> 4-Methylcatechol + CO2 + NADH + H+ (R05292, EC 1.3.1.67). Catalysed by dihydroxycyclohexadiene carboxylate dehydrogenase: benD.
5) New starting compound: o-Toluate => 1,2-Dihydroxy-6-methylcyclohexa-3,5-dienecarboxylate. o-Toluate + Oxygen + NADH + H+ <=> 1,2-Dihydroxy-6-methylcyclohexa-3,5-dienecarboxylate + NAD+ (R05428, EC 1.14.12.-). Catalysed by benzoate/toluate 1,2-dioxygenase subunit alpha: K426_21234; benzoate/toluate 1,2-dioxygenase subunit beta: K426_21229; benzoate/toluate 1,2-dioxygenase reductase component: K426_04820, K426_12635.
6) 1,2-Dihydroxy-6-methylcyclohexa-3,5-dienecarboxylate => 2,3-Dihydroxytoluene. 1,2-Dihydroxy-6-methylcyclohexa-3,5-dienecarboxylate + NAD+ <=> 2,3-Dihydroxytoluene + NADH + CO2 + H+ (R05314, EC 1.3.1.68). Catalysed by dihydroxycyclohexadiene carboxylate dehydrogenase: benD.
7) New starting compound: m-Methylbenzoate => 1,6-Dihydroxy-5-methylcyclohexa-2,4-dienecarboxylate. m-Methylbenzoate + NADH + Oxygen + H+ <=> 1,6-Dihydroxy-5-methylcyclohexa-2,4-dienecarboxylate + NAD+ (R05665, EC 1.14.12.-). Catalysed by benzoate/toluate 1,2-dioxygenase subunit alpha: K426_21234; benzoate/toluate 1,2-dioxygenase subunit beta: K426_21229; benzoate/toluate 1,2-dioxygenase reductase component: K426_04820, K426_12635.
8) 1,6-Dihydroxy-5-methylcyclohexa-2,4-dienecarboxylate => 2,3-Dihydroxytoluene. 1,6-Dihydroxy-5-methylcyclohexa-2,4-dienecarboxylate + NAD+ <=> 2,3-Dihydroxytoluene + CO2 + NADH + H+ (R05309, EC 1.3.1.-). Catalysed by dihydroxycyclohexadiene carboxylate dehydrogenase: benD.

Further reactions
- 4-Methylbenzyl alcohol => p-Tolualdehyde. 4-Methylbenzyl alcohol + NAD+ <=> p-Tolualdehyde + NADH + H+ (R05282, EC 1.1.1.90). Catalysed by aryl-alcohol dehydrogenase: K426_23384.
- 2-Methylbenzyl alcohol => 2-Methylbenzaldehyde. 2-Methylbenzyl alcohol + NAD+ <=> 2-Methylbenzaldehyde + NADH + H+ (R05348, EC 1.1.1.90). Catalysed by aryl-alcohol dehydrogenase: K426_23384.
- 3-Methylbenzyl alcohol => 3-Methylbenzaldehyde. 3-Methylbenzyl alcohol + NAD+ <=> 3-Methylbenzaldehyde + NADH + H+ (R05347, EC 1.1.1.90). Catalysed by aryl-alcohol dehydrogenase: K426_23384.
- 2-Hydroxy-2,4-pentadienoate => 4-Hydroxy-2-oxopentanoate. 2-Hydroxy-2,4-pentadienoate + H2O <=> 4-Hydroxy-2-oxopentanoate (R02601, EC 4.2.1.80). Catalysed by 2-keto-4-pentenoate hydratase: K426_04850, K426_12665, K426_15815.
- 4-Hydroxy-2-oxopentanoate => Pyruvate + Acetaldehyde. Acetaldehyde + Pyruvate <=> 4-Hydroxy-2-oxopentanoate (R00750, EC 4.1.3.39). Catalysed by 4-hydroxy 2-oxovalerate aldolase: K426_04860, K426_12675, K426_22939.
- Acetaldehyde <=> Acetyl-CoA. Acetaldehyde + CoA + NAD+ <=> Acetyl-CoA + NADH + H+ (R00228, EC 1.2.1.10). Catalysed by acetaldehyde dehydrogenase: K426_04855, K426_12670, K426_22934.
- 2-Hydroxy-5-methyl-cis,cis-muconate <=> 2-Oxo-5-methyl-cis-muconate (R05389, EC 5.3.2.6). Catalysed by 4-oxalocrotonate tautomerase: K426_03545, K426_15725.
- Toluate => cis-1,2-Dihydroxy-4-methylcyclohexa-3,5-diene-1-carboxylate. Toluate + Oxygen + NADPH + H+ <=> cis-1,2-Dihydroxy-4-methylcyclohexa-3,5-diene-1-carboxylate + NADP+ (R05291, EC 1.14.12.-). Catalysed by benzoate/toluate 1,2-dioxygenase subunit alpha: K426_21234; benzoate/toluate 1,2-dioxygenase subunit beta: K426_21229; benzoate/toluate 1,2-dioxygenase reductase component: K426_04820, K426_12635.
- cis-1,2-Dihydroxy-4-methylcyclohexa-3,5-diene-1-carboxylate => 4-Methylcatechol. cis-1,2-Dihydroxy-4-methylcyclohexa-3,5-diene-1-carboxylate + NADP+ <=> 4-Methylcatechol + CO2 + NADPH + H+ (R05293, EC 1.3.1.67). Catalysed by dihydroxycyclohexadiene carboxylate dehydrogenase: benD.

Modules complete in this genome
- Benzoate degradation, benzoate => catechol / methylbenzoate => methylcatechol (M00551)
